Menaquinone biosynthesis in Parasynechococcus marenigrum WH 8102

Genome GCF_000195975.1 (Cyanobacteriota); 8 of 12 orthologous groups present.

- MenF, Isochorismate synthase (COG1169; EC 5.4.4.2): TX72_RS11655 (WP_011129161.1, 468 aa)
- MenD, 2-succinyl-5-enolpyruvyl-6-hydroxy-3-cyclohexene-1-carboxylate synthase (COG1165; EC 2.2.1.9): TX72_RS04970 (WP_083810623.1, 560 aa)
- MenH, 2-succinyl-6-hydroxy-2,4-cyclohexadiene-1-carboxylate synthase (COG0596; EC 4.2.99.20): TX72_RS00535 (WP_049692745.1, 292 aa), TX72_RS00800 (WP_011127035.1, 290 aa), TX72_RS03320 (WP_011127548.1, 303 aa), TX72_RS04670 (WP_011127805.1, 287 aa), TX72_RS14055 (WP_158305760.1, 292 aa)
- MenE/FadK, O-succinylbenzoic acid-CoA ligase (COG0318; EC 6.2.1.26): TX72_RS11640 (WP_225867705.1, 412 aa)
- MenB, 1,4-dihydroxy-2-naphthoyl-CoA synthase (COG0447; EC 4.1.3.36): TX72_RS04975 (WP_011127863.1, 289 aa)
- FadM, 1,4-dihydroxy-2-naphthoyl-CoA hydrolase (COG0824; EC 3.1.2.28): TX72_RS09960 (WP_011128836.1, 150 aa), TX72_RS11600 (WP_011129154.1, 152 aa)
- MenA, 1,4-dihydroxy-2-naphthoate polyprenyltransferase (COG1575; EC 2.5.1.74): TX72_RS11650 (WP_011129160.1, 310 aa)
- MtnN, Futalosine hydrolase (COG0775; EC 3.2.2.26): TX72_RS00845 (WP_011127045.1, 246 aa)
Not found in this genome: MenC (COG1441), MqnA (COG1427), Add (COG1816), MqnD (COG2107)
